Pathway: Limonene and pinene degradation - Celeribacter indicus
KEGG pathway cid00903
Organism: Celeribacter indicus (Prokaryotes > Bacteria > Alphaproteobacteria > Celeribacter)
Genes are placed on KEGG's reference pathway by orthology. The organism may not use every step.
Class: Metabolism > Metabolism of terpenoids and polyketides

## Reactions
* (3S,6R)-6-Isopropenyl-3-methyl-2-oxo-oxepanone => (5R)-6-Hydroxy-5-isopropenyl-2-methylhexanoate. (3S,6R)-6-Isopropenyl-3-methyl-2-oxo-oxepanone + H2O <=> (5R)-6-Hydroxy-5-isopropenyl-2-methylhexanoate (R06391, EC 3.1.1.83). Catalysed by epsilon-lactone hydrolase: P73_3829.
* (4R,7R)-4-Isopropenyl-7-methyl-2-oxo-oxepanone => (3R)-6-Hydroxy-3-isopropenyl-heptanoate. (4R,7R)-4-Isopropenyl-7-methyl-2-oxo-oxepanone + H2O <=> (3R)-6-Hydroxy-3-isopropenyl-heptanoate (R06390, EC 3.1.1.83). Catalysed by epsilon-lactone hydrolase: P73_3829.
* Perillyl aldehyde => Perillic acid. Perillyl aldehyde + H2O + NAD+ <=> Perillic acid + NADH + H+ (R06366, EC 1.2.1.3). Catalysed by aldehyde dehydrogenase (NAD+): P73_0792, P73_2557, P73_4493, P73_4467.
* (3S,6S)-6-Isopropenyl-3-methyl-2-oxo-oxepanone => (5S)-6-Hydroxy-5-isopropenyl-2-methylhexanoate. (3S,6S)-6-Isopropenyl-3-methyl-2-oxo-oxepanone + H2O <=> (5S)-6-Hydroxy-5-isopropenyl-2-methylhexanoate (R06393, EC 3.1.1.83). Catalysed by epsilon-lactone hydrolase: P73_3829.
* (4S,7R)-4-Isopropenyl-7-methyl-2-oxo-oxepanone => (3S)-6-Hydroxy-3-isopropenyl-heptanoate. (4S,7R)-4-Isopropenyl-7-methyl-2-oxo-oxepanone + H2O <=> (3S)-6-Hydroxy-3-isopropenyl-heptanoate (R06392, EC 3.1.1.83). Catalysed by epsilon-lactone hydrolase: P73_3829.
